Glyoxylate and dicarboxylate metabolism in Citreicella marina DSM 26424
Subsystem of EMBL GEMs Citreicella marina DSM 26424, a genome-scale metabolic model of Citreicella marina DSM 26424. It holds 4 reactions and 9 genes.
The model file names no subsystems; reactions are grouped by the subsystem or pathway that their identifiers have in BiGG, VMH, KEGG or MetaCyc, so a group may be only a fragment of its pathway.

reaction | equation | compartment | EC | gene rule | PMID
Glycolate oxidase | Glycolate + O2 => Glyoxylate + Hydrogen peroxide | cytosol | 1.1.3.15 | WP_089847042.1 or (WP_089847714.1 and WP_089847717.1 and WP_089847719.1) | -
Glyoxylate oxidase | Glyoxylate + H2O + Nicotinamide adenine dinucleotide => 2 H+ + Nicotinamide adenine dinucleotide - reduced + Oxalate | cytosol | - | WP_089845703.1 or VK682_RS11200 [WP_089849555_1] or VK682_RS23770 [WP_089851560_1] | -
Serine-glyoxilate aminotransferase | Glyoxylate + L-Serine <=> Glycine + Hydroxypyruvate | cytosol | 2.6.1.45 | WP_089844387.1 | -
Glycine oxidase | Glycine + H2O + O2 => Glyoxylate + Hydrogen peroxide + Ammonium | cytosol | 1.4.3.19, 1.4.3.3 | WP_089849428.1 | -

Genes: WP_089845703.1, VK682_RS11200, VK682_RS23770, WP_089847042.1, WP_089847714.1, WP_089847717.1, WP_089847719.1, WP_089849428.1, WP_089844387.1